Purine metabolism in Acetobacter sp. CAG:977 (metagenomic species pangenome msp_0895)
Subsystem of Gut microbiome atlas model msp_0895, a genome-scale metabolic model of Acetobacter sp. CAG:977 (metagenomic species pangenome msp_0895). It holds 68 reactions.
The model file names no subsystems; reactions are grouped by the subsystem or pathway that their identifiers have in BiGG, VMH, KEGG or MetaCyc, so a group may be only a fragment of its pathway.

- H2O + ATP -> ADP + Phosphate + H+ in the cytosol. ATP phosphohydrolase (protein-secreting) (EC 3.6.1.3, 3.6.1.5, 3.6.1.8, 3.6.1.15, 3.6.3.1, 3.6.3.2, 3.6.3.3, 3.6.3.4, 3.6.3.5, 3.6.3.6, 3.6.3.7, 3.6.3.8, 3.6.3.9, 3.6.3.10, 3.6.3.11, 3.6.3.12, 3.6.3.14, 3.6.3.15, 3.6.3.16, 3.6.3.17, 3.6.3.18, 3.6.3.19, 3.6.3.20, 3.6.3.21, 3.6.3.22, 3.6.3.23, 3.6.3.24, 3.6.3.25, 3.6.3.26, 3.6.3.27, 3.6.3.28, 3.6.3.29, 3.6.3.30, 3.6.3.31, 3.6.3.32, 3.6.3.33, 3.6.3.34, 3.6.3.35, 3.6.3.36, 3.6.3.37, 3.6.3.38, 3.6.3.39, 3.6.3.40, 3.6.3.41, 3.6.3.42, 3.6.3.43, 3.6.3.44, 3.6.3.46, 3.6.3.47, 3.6.3.48, 3.6.3.49, 3.6.3.50, 3.6.3.51, 3.6.3.52, 3.6.3.53, 3.6.4.1, 3.6.4.2, 3.6.4.3, 3.6.4.4, 3.6.4.5, 3.6.4.6, 3.6.4.7, 3.6.4.8, 3.6.4.9, 3.6.4.10, 3.6.4.11, 3.6.1.-), no gene assigned.
- H2O + ATP -> PPi + AMP in the cytosol. ATP pyrophosphohydrolase (EC 3.6.1.8), no gene assigned.
- ATP -> PPi + cAMP in the cytosol. ATP pyrophosphate-lyase (cyclizing) (EC 4.6.1.1), no gene assigned.
- H2O + cAMP -> AMP in the cytosol. Adenosine 3',5'-phosphate 5'-nucleotidohydrolase (EC 3.1.4.17), no gene assigned.
- ATP + AMP <-> 2 ADP in the cytosol. ATP:AMP phosphotransferase (EC 2.7.4.3), no gene assigned.
- ATP + CO2 + NH3 <-> ADP + H+ + Carbamoylphosphate in the cytosol. ATP:carbamate phosphotransferase (EC 2.7.2.2), no gene assigned.
- H2O + AMP <-> ribose-5-phosphate + Adenine in the cytosol. AMP phosphoribohydrolase (EC 3.2.2.4), no gene assigned.
- PRPP + Adenine -> PPi + AMP in the cytosol. AMP:pyrophosphate phosphoribosyltransferase (EC 2.4.2.7, 2.4.2.8), no gene assigned.
- H2O + Adenosine <-> D-Ribose + Adenine in the cytosol. Adenosine ribohydrolase (EC 3.2.2.1, 3.2.2.7, 3.2.2.8), no gene assigned.
- H2O + Guanosine <-> D-Ribose + Guanine in the cytosol. Guanosine ribohydrolase (EC 3.2.2.1, 3.2.2.8), no gene assigned.
- H2O + Inosine <-> D-Ribose + HYXN in the cytosol. Inosine ribohydrolase (EC 3.2.2.1, 3.2.2.2, 3.2.2.8), no gene assigned.
- H2O + Xanthosine <-> D-Ribose + XAN in the cytosol. Xanthosine ribohydrolase (EC 3.2.2.1, 3.2.2.8), no gene assigned.
- H2O + NAD + HYXN <-> NADH + H+ + XAN in the cytosol. Xanthine:NAD+ oxidoreductase (EC 1.17.1.4, 1.1.1.204), no gene assigned.
- H2O + NAD + XAN -> NADH + H+ + Urate in the cytosol. xanthine:NAD+ oxidoreductase (EC 1.17.1.4, 1.1.1.204), no gene assigned.
- PRPP + XAN -> PPi + XMP in the cytosol. XMP:pyrophosphate phosphoribosyltransferase (EC 2.4.2.22, 2.4.2.8), no gene assigned.
- H2O + NAD + IMP <-> NADH + H+ + XMP in the cytosol. IMP:NAD+ oxidoreductase (EC 1.1.1.205), no gene assigned.
- H2O + ATP + L-Glutamine + XMP -> PPi + AMP + L-Glutamate + H+ + GMP in the cytosol. Xanthosine-5'-phosphate:L-glutamine amido-ligase (AMP-forming) (EC 6.3.5.2), no gene assigned.
- ATP + GMP <-> ADP + GDP in the cytosol. ATP:(d)GMP phosphotransferase (EC 2.7.4.8), no gene assigned.
- NADPH + 2 H+ + GMP -> NADP + NH3 + IMP in the cytosol. NADH:guanosine-5'-phosphate oxidoreductase(deaminating) (EC 1.6.6.8, 1.7.1.7), no gene assigned.
- H2O + IMP -> Phosphate + H+ + Inosine in the cytosol. Inosine 5'-monophosphate phosphohydrolase (EC 3.1.3.5, 3.1.3.5), no gene assigned.
- Phosphate + H+ + Inosine <-> HYXN + Ribose 1-phosphate in the cytosol. inosine:orthophosphate ribosyltransferase (EC 2.4.2.1, 2.4.2.15), no gene assigned.
- Phosphate + H+ + Deoxyinosine <-> HYXN + deoxyribose-1-phosphate in the cytosol. Deoxyinosine:orthophosphate ribosyltransferase (EC 2.4.2.1, 2.4.2.4), no gene assigned.
- Phosphate + H+ + Deoxyguanosine <-> Guanine + deoxyribose-1-phosphate in the cytosol. Deoxyguanosine:orthophosphate ribosyltransferase (EC 2.4.2.1, 2.4.2.4), no gene assigned.
- PRPP + Guanine -> PPi + GMP in the cytosol. GMP:pyrophosphate phosphoribosyltransferase (EC 2.4.2.7, 2.4.2.8, 2.4.2.22), no gene assigned.
- H2O + GMP -> Phosphate + H+ + Guanosine in the cytosol. Guanosine 5'-monophosphate phosphohydrolase (EC 3.1.3.5, 3.1.3.5), no gene assigned.
- Phosphate + H+ + Guanosine <-> Guanine + Ribose 1-phosphate in the cytosol. guanosine:orthophosphate ribosyltransferase (EC 2.4.2.1, 2.4.2.15), no gene assigned.
- H2O + H+ + Guanine -> NH3 + XAN in the cytosol. Guanine aminohydrolase (EC 3.5.4.3), no gene assigned.
- Phosphate + H+ + Xanthosine <-> XAN + Ribose 1-phosphate in the cytosol. Xanthosine:orthophosphate ribosyltransferase (EC 2.4.2.1), no gene assigned.
- Phosphate + H+ + Adenosine <-> Adenine + Ribose 1-phosphate in the cytosol. Adenosine:orthophosphate ribosyltransferase (EC 2.4.2.1), no gene assigned.
- Phosphate + H+ + Deoxyadenosine <-> Adenine + deoxyribose-1-phosphate in the cytosol. Deoxyadenosine:orthophosphate ribosyltransferase (EC 2.4.2.1, 2.4.2.4), no gene assigned.
- GTP + L-Aspartate + IMP <-> Phosphate + GDP + 2 H+ + Adenylosuccinate in the cytosol. IMP:L-aspartate ligase (GDP-forming) (EC 6.3.4.4), no gene assigned.
- Adenylosuccinate <-> AMP + Fumarate in the cytosol. N6-(1,2-Dicarboxyethyl)AMP AMP-lyase (EC 4.3.2.2), no gene assigned.
- SAICAR <-> Fumarate + AICAR in the cytosol. 1-(5'-Phosphoribosyl)-5-amino-4-(N-succinocarboxamide)-imidazole (EC 4.3.2.2), no gene assigned.
- H2O + XMP -> Phosphate + H+ + Xanthosine in the cytosol. Xanthosine 5'-phosphate phosphohydrolase (EC 3.1.3.5, 3.1.3.5), no gene assigned.
- H2O + AMP -> Phosphate + H+ + Adenosine in the cytosol. Adenosine 5'-monophosphate phosphohydrolase (EC 3.1.3.5, 3.1.3.5), no gene assigned.
- ATP + Adenosine -> ADP + AMP in the cytosol. ATP:adenosine 5'-phosphotransferase (EC 2.7.1.20, 2.7.1.74), no gene assigned.
- H2O + H+ + Adenosine -> NH3 + Inosine in the cytosol. Adenosine aminohydrolase (EC 3.5.4.4), no gene assigned.
- ATP + GDP <-> ADP + GTP in the cytosol. ATP:nucleoside-diphosphate phosphatransferase (EC 2.7.4.6), no gene assigned.
- ATP + NDP <-> ADP + NTP in the cytosol. ATP:nucleoside-diphosphate phosphatransferase (EC 2.7.4.6), no gene assigned.
- H2O + GTP -> PPi + GMP in the cytosol. Guanosine 5'-triphosphate pyrophosphohydrolase (EC 3.6.1.8, 3.6.1.19), no gene assigned.
- ATP + GTP -> AMP + Guanosine 5'-triphosphate,3'-diphosphate in the cytosol. ATP:GTP 3'-pyrophosphotransferase (EC 2.7.6.5), no gene assigned.
- H2O + Guanosine 5'-triphosphate,3'-diphosphate -> Phosphate + H+ + Guanosine 3',5'-bis(diphosphate) in the cytosol. Guanosine 3'-diphosphate 5'-triphosphate 5'-phosphohydrolase (EC 3.6.1.11, 3.6.1.40), no gene assigned.
- GDP + Phosphoenolpyruvate -> Pyruvate + GTP in the cytosol. GTP:pyruvate O2-phosphotransferase (EC 2.7.1.40), no gene assigned.
- GTP -> PPi + cGMP in the cytosol. GTP pyrophosphate-lyase (cyclizing) (EC 4.6.1.1, 4.6.1.2), no gene assigned.
- H2O + cGMP -> GMP in the cytosol. Guanosine 3',5'-cyclic phosphate 5'-nucleotidohydrolase (EC 3.1.4.17, 3.1.4.35), no gene assigned.
- H2O + 3-phosphoadenylylsulfate -> Adenosine 3-5-bisphosphate + Sulfate + H+ in the cytosol. 3'-Phosphoadenylylsulfate nucleotidohydrolase (EC 3.6.1.9, 3.6.2.2), no gene assigned.
- ATP + IDP <-> ADP + ITP in the cytosol. ATP:nucleoside-diphosphate phosphatransferase (EC 2.7.4.6), no gene assigned.
- H2O + ITP -> PPi + IMP in the cytosol. Inosine 5'-triphosphate pyrophosphohydrolase (EC 3.6.1.8, 3.6.1.19), no gene assigned.
- H2O + ADPribose -> AMP + ribose-5-phosphate in the cytosol. ADPribose ribophosphohydrolase (EC 3.6.1.13), no gene assigned.
- H2O + L-Glutamine + PRPP -> PPi + L-Glutamate + 5-Phosphoribosylamine in the cytosol. 5-Phosphoribosylamine:pyrophosphate phosphoribosyltransferase (EC 2.4.2.14), no gene assigned.
- ATP + Glycine + 5-Phosphoribosylamine -> ADP + Phosphate + H+ + GAR in the cytosol. 5-Phospho-D-ribosylamine:glycine ligase (ADP-forming) (EC 6.3.4.13), no gene assigned.
- 10-Formyltetrahydrofolate + GAR -> H+ + Tetrahydrofolate + N-Formyl-GAR in the cytosol. 10-Formyltetrahydrofolate:5'-phosphoribosylglycinamide (EC 2.1.2.2), no gene assigned.
- H2O + ATP + L-Glutamine + N-Formyl-GAR -> ADP + Phosphate + L-Glutamate + H+ + 5'-Phosphoribosylformylglycinamidine in the cytosol. 5'-Phosphoribosylformylglycinamide:L-glutamine amido-ligase (EC 6.3.5.3), no gene assigned.
- ATP + 5'-Phosphoribosylformylglycinamidine <-> ADP + Phosphate + H+ + AIR in the cytosol. 2-(Formamido)-N1-(5-phosphoribosyl)acetamidine cyclo-ligase (EC 6.3.3.1), no gene assigned.
- H2O + H+ + Deoxyadenosine -> NH3 + Deoxyinosine in the cytosol. Deoxyadenosine aminohydrolase (EC 3.5.4.4), no gene assigned.
- H2O + XTP -> PPi + XMP in the cytosol. XTP pyrophosphohydrolase (EC 3.6.1.19), no gene assigned.
- ATP + dIDP <-> ADP + dITP in the cytosol. ATP:nucleoside-diphosphate phosphatransferase (EC 2.7.4.6), no gene assigned.
- H2O + dITP -> PPi + dIMP in the cytosol. 2'-Deoxyinosine-5'-triphosphate pyrophosphohydrolase (EC 3.6.1.19), no gene assigned.
- PRPP + 5-Amino-4-imidazolecarboxyamide -> PPi + AICAR in the cytosol. 1-(5'-Phosphoribosyl)-5-amino-4-imidazolecarboxamide:pyrophosphate (EC 2.4.2.7), no gene assigned.
- ATP + L-Aspartate + 5'-Phosphoribosyl-4-carboxy-5-aminoimidazole -> ADP + Phosphate + 2 H+ + SAICAR in the cytosol. 1-(5-Phosphoribosyl)-5-amino-4-carboxyimidazole:L-aspartate ligase (EC 6.3.2.6), no gene assigned.
- H2O + 5-Hydroxyisourate -> H+ + 5-Hydroxy-2-oxo-4-ureido-2,5-dihydro-1H-imidazole-5-carboxylate in the cytosol. 5-Hydroxyisourate amidohydrolase (EC 3.5.2.17), no gene assigned.
- GTP + trdrd -> H2O + dGTP + trdox in the cytosol. Ribonucleotide reductase: GTP (EC 1.17.4.2), no gene assigned.
- H2O + dGTP -> PPi + dGMP in the cytosol. 2'-Deoxyguanosine 5'-triphosphate pyrophosphohydrolase (EC 3.6.1.19), no gene assigned.
- H2O + dGMP -> Phosphate + H+ + Deoxyguanosine in the cytosol. 2'-Deoxyguanosine 5'-monophosphate phosphohydrolase (EC 3.1.3.5, 3.1.3.5), no gene assigned.
- H+ + Deoxyguanosine + Triphosphate -> H2O + dGTP in the cytosol. dGTP triphosphohydrolase (EC 3.1.5.1), no gene assigned.
- ATP + dGDP <-> ADP + dGTP in the cytosol. ATP:nucleoside-diphosphate phosphatransferase (EC 2.7.4.6), no gene assigned.
- ATP + dGMP <-> ADP + dGDP in the cytosol. ATP:(d)GMP phosphotransferase (EC 2.7.4.12, 2.7.4.8), no gene assigned.
- Phosphoenolpyruvate + dGDP -> Pyruvate + dGTP in the cytosol. dATP:pyruvate O2-phosphotransferase (EC 2.7.1.40), no gene assigned.